Pathway: Folate transport and metabolism - Fretibacterium fastidiosum
KEGG pathway sbr04981
Organism: Fretibacterium fastidiosum (Prokaryotes > Bacteria > Synergistota > Fretibacterium)
Genes are placed on KEGG's reference pathway by orthology. The organism may not use every step.
Only part of this genome's gene assignments is listed here.
Class: Organismal Systems > Digestive system

[Genes]
- SY1_01910: serine hydroxymethyltransferase [K00600; EC 2.1.2.1]
